A KEGG organism pathway
Organism: Muntiacus reevesi (Reeves' muntjac) (Eukaryotes > Animals > Mammals > Artiodactyla)
The steps and any description are KEGG's general ones. This genome's genes are matched to them by orthology.

## Genes
* CDK7 (136146358): cyclin-dependent kinase 7 [K02202; EC 2.7.11.22, 2.7.11.23]
* TBP (136165057): transcription initiation factor TFIID TATA-box-binding protein [K03120]
* TBPL1 (136165222): transcription initiation factor TFIID TATA-box-binding protein [K03120]
* TBPL2 (136172333): transcription initiation factor TFIID TATA-box-binding protein [K03120]
* GTF2I (136160745): transcription initiation factor TFII-I [K03121]
* GTF2A2 (136172355): transcription initiation factor TFIIA small subunit [K03123]
* GTF2B (136149352): transcription initiation factor TFIIB [K03124]
* TAF1 (136153302): transcription initiation factor TFIID subunit 1 [K03125; EC 2.3.1.48, 2.7.11.1]
* TAF12 (136164771): transcription initiation factor TFIID subunit 12 [K03126]
* TAF13 (136163095): transcription initiation factor TFIID subunit 13 [K03127]
* TAF2 (136144667): transcription initiation factor TFIID subunit 2 [K03128]
* TAF4 (136159445): transcription initiation factor TFIID subunit 4 [K03129]
* TAF4B (136167638): transcription initiation factor TFIID subunit 4 [K03129]
* TAF5L (136159767): transcription initiation factor TFIID subunit 5 [K03130]
* TAF5 (136160100): transcription initiation factor TFIID subunit 5 [K03130]
* TAF6 (136160352): transcription initiation factor TFIID subunit 6 [K03131]
* TAF6L (136169648): transcription initiation factor TFIID subunit 6 [K03131]
* TAF7L (136154257): transcription initiation factor TFIID subunit 7 [K03132]
* TAF7 (136156214): transcription initiation factor TFIID subunit 7 [K03132]
* TAF10 (136174523): transcription initiation factor TFIID subunit 10 [K03134]
* TAF11 (136151668): transcription initiation factor TFIID subunit 11 [K03135]
* GTF2E1 (136173323): transcription initiation factor TFIIE subunit alpha [K03136]
* GTF2E2 (136176754): transcription initiation factor TFIIE subunit beta [K03137]
* GTF2F1 (136155807): transcription initiation factor TFIIF subunit alpha [K03138]
* 136166751: transcription initiation factor TFIIF subunit alpha [K03138]
* GTF2F2 (136144217): transcription initiation factor TFIIF subunit beta [K03139; EC 5.6.2.-]
* GTF2H1 (136169501): transcription initiation factor TFIIH subunit 1 [K03141]
* GTF2H3 (136145795): transcription initiation factor TFIIH subunit 3 [K03143]
* GTF2H4 (136151355): transcription initiation factor TFIIH subunit 4 [K03144]
* CCNH (136161598): cyclin H [K06634]
* MNAT1 (136171480): CDK-activating kinase assembly factor MAT1 [K10842]
* ERCC3 (136165482): DNA excision repair protein ERCC-3 [K10843; EC 5.6.2.4]
* ERCC2 (136161452): DNA excision repair protein ERCC-2 [K10844; EC 5.6.2.3]
* GTF2H5 (136163300): TFIIH basal transcription factor complex TTD-A subunit [K10845]
* TAF9 (136146730): transcription initiation factor TFIID subunit 9 [K14535]
* TAF8 (136151349): transcription initiation factor TFIID subunit 8 [K14649]
* 136155246: transcription initiation factor TFIID subunit 3 [K14650]
* TAF3 (136159132): transcription initiation factor TFIID subunit 3 [K14650]
* TAF15 (136149007): transcription initiation factor TFIID subunit 15 [K14651]

The pathway described above: Basal transcription factors - Muntiacus reevesi (Reeves' muntjac)
KEGG pathway mree03022
Class: Genetic Information Processing > Transcription
